L-methionine biosynthesis via de novo pathway in Pajaroellobacter abortibovis

Class: Amino-acid biosynthesis. Proteins placed by automatic annotation (unreviewed entries).

Sub-pathway: L-homoserine from L-aspartate
Step 1 of 3: aspartate kinase (EC 2.7.2.4). Genes: BCY86_05390 (A0A1L6MXK1)
  L-aspartate + ATP = 4-phospho-L-aspartate + ADP [RHEA:23776]
